Aeromonas_bestiarum_S24_bc24__testmultiplegenomes_RAST_fbamodel_SEED_model (TheMEMOLab/SalmonMicrobialGenomeAtlas_SMGA): Pyruvate metabolism
Organism: Aeromonas bestiarum
10 reactions and 15 genes.
The model file names no subsystems; reactions are grouped by the subsystem or pathway that their identifiers have in BiGG, VMH, KEGG or MetaCyc, so a group may be only a fragment of its pathway.

1. phosphate oxaloacetate carboxy lyase adding phosphatephosphoenolpyruvate forming, EC 4.1.1.31
   Phosphate + Oxaloacetate + H+ ⇌ H2O + CO2 + Phosphoenolpyruvate  (cytosol_0)
   Genes: Aeromonas_bestiarum_S24_bc24__testmultiplegenomes.RAST.CDS.83

2. S Lactoylglutathione hydrolase, EC 3.1.2.6
   H2O + (R)-S-Lactoylglutathione → GSH + H+ + D-Lactate  (cytosol_0)
   Genes: Aeromonas_bestiarum_S24_bc24__testmultiplegenomes.RAST.CDS.3502

3. S Lactoylglutathione methylglyoxal lyase isomerizing, EC 4.4.1.5
   (R)-S-Lactoylglutathione ⇌ GSH + 2-Oxopropanal  (cytosol_0)
   Genes: Aeromonas_bestiarum_S24_bc24__testmultiplegenomes.RAST.CDS.2427 or Aeromonas_bestiarum_S24_bc24__testmultiplegenomes.RAST.CDS.4418

4. Lactate NAD plus oxidoreductase, EC 1.1.1.28
   NAD + D-Lactate ⇌ NADH + Pyruvate + H+  (cytosol_0)
   Genes: Aeromonas_bestiarum_S24_bc24__testmultiplegenomes.RAST.CDS.797

5. ATP:pyruvate,water phosphotransferase, EC 2.7.9.2
   H2O + ATP + Pyruvate → Phosphate + AMP + Phosphoenolpyruvate + 3 H+  (cytosol_0)
   Genes: Aeromonas_bestiarum_S24_bc24__testmultiplegenomes.RAST.CDS.2371

6. Acetyl-CoA:formate C-acetyltransferase, EC 2.3.1.54
   CoA + Pyruvate → Acetyl-CoA + Formate  (cytosol_0)
   Genes: Aeromonas_bestiarum_S24_bc24__testmultiplegenomes.RAST.CDS.2137 or Aeromonas_bestiarum_S24_bc24__testmultiplegenomes.RAST.CDS.2636

7. acetyl CoA glyoxylate C acetyltransferase thioester hydrolysing carboxymethyl forming, EC 2.3.3.9, 4.1.3.2
   H2O + Acetyl-CoA + Glyoxalate → CoA + H+ + L-Malate  (cytosol_0)
   Genes: Aeromonas_bestiarum_S24_bc24__testmultiplegenomes.RAST.CDS.2178

8. S malate NAD plus oxidoreductase decarboxylating, EC 1.1.1.38, 1.1.1.39
   NAD + L-Malate → NADH + CO2 + Pyruvate  (cytosol_0)
   Genes: Aeromonas_bestiarum_S24_bc24__testmultiplegenomes.RAST.CDS.1933 or Aeromonas_bestiarum_S24_bc24__testmultiplegenomes.RAST.CDS.3898 or Aeromonas_bestiarum_S24_bc24__testmultiplegenomes.RAST.CDS.3854

9. (S)-Malate:NADP+ oxidoreductase(oxaloacetate-decarboxylating), EC 1.1.1.40
   NADP + L-Malate → NADPH + CO2 + Pyruvate  (cytosol_0)
   Genes: Aeromonas_bestiarum_S24_bc24__testmultiplegenomes.RAST.CDS.786

10. Acetyl phosphate phosphohydrolase, EC 3.6.1.7
   H2O + Acetylphosphate → Phosphate + Acetate + H+  (cytosol_0)
   Genes: Aeromonas_bestiarum_S24_bc24__testmultiplegenomes.RAST.CDS.3181 or Aeromonas_bestiarum_S24_bc24__testmultiplegenomes.RAST.CDS.2905